cyanide degradation

Organism: Rosa multiflora
Source: RmultifloraCyc enzyme list, placed on PMN pathways by enzyme name (computationally predicted pathway/genome database)

Identifier: P401-PWY
Pathway class: Degradation/Utilization/Assimilation - Other
Linked pathways: 3-cyano-L-alanine -> cyanide detoxification I; hydrogen cyanide -> ethylene biosynthesis I (plants)
Evidence in the reference record: experimental
References: PMID 10889265, 16593463, 5784950

Summary (from the reference record of this pathway):
General background: Cyanide is a byproduct of the biosynthesis of the plant hormone ethylene. The oxidation of the immediate precursor of ethylene, i.e. 1-aminocyclopropane-1-carboxylic acid produces cyanide which is converted to β-cyanoalanine [PMID 16593463] which is channeled towards asparagine biosynthesis (see cyanide detoxification I). β-cyanoalanine has also been found to be an effective defense molecule against a variety of predators [PMID 5784950]. About the pathway: Because of the catalytic activity of β-cyanoalanine synthase cyanide does not accumulate in plants but is metabolized and directed towards the formation of L-asparagine. The enzyme catalyzing the formation of the non-protein amino acid beta-cyanoalanine from cysteine and cyanide, i.e. β-cyanoalanine synthase has been partially purified and characterized in spinach and <Arabidopsis thaliana [PMID 10889265].

Reactions in order:
1. L-cysteine + hydrogen cyanide => hydrogen sulfide + 3-cyano-L-alanine + H+ (EC 4.4.1.9; L-3-CYANOALANINE-SYNTHASE-RXN)
   enzyme: beta-cyanoalanine synthase, encoded by RMU_SC0001644.1_G000033, RMU_SC0009428.1_G000004, RMU_CO8352379.1_G000001, RMU_SSC0000270.1_G000001, RMU_SC0012929.1_G000002

Genes (5): RMU_SC0001644.1_G000033, RMU_SC0009428.1_G000004, RMU_CO8352379.1_G000001, RMU_SSC0000270.1_G000001, RMU_SC0012929.1_G000002
